Organism: Plasmodium cynomolgi strain B. Proteins placed by automatic annotation (unreviewed entries).

Other members. Genes: PCYB_102950 (K6UWY3), PCYB_072640 (K6V9B5)

Pathway: glutathione biosynthesis (sulfur metabolism) in Plasmodium cynomolgi strain B.
